One subsystem of AGORA2 Syntrophus aciditrophicus SB, a genome-scale metabolic model of Syntrophus aciditrophicus SB, version 2.01: 4 reactions and 17 genes.

reaction | equation | compartment | EC | gene rule | PMID
Formate Dehydrogenase | Formate + Nicotinamide adenine dinucleotide → Carbon dioxide + Nicotinamide adenine dinucleotide - reduced | cytosol | 1.2.1.2 | (SYN_RS11260 or SYN_RS00695 or SYN_RS11255) or (SYN_RS00685 or SYN_RS11270) or (SYN_RS10210 or SYN_RS00690 or SYN_RS11265) or SYN_RS14150 or (SYN_RS11750 or SYN_RS14135 or SYN_RS14130) | -
Glyoxylate Oxidase | glyoxylate + Water + Nicotinamide adenine dinucleotide → 2 proton + Nicotinamide adenine dinucleotide - reduced + oxalate(2-) | cytosol | - | SYN_RS06710 | -
Phosphoglycolate Phosphatase | 2-phosphonatoglycolate(3-) + Water → glycolate + hydrogenphosphate | cytosol | 3.1.3.18 | SYN_RS07250 or SYN_RS13925 | -
L(+)-tartrate dehydratase | L-tartrate → Water + Oxaloacetate | cytosol | 4.2.1.32 | SYN_RS00405 or SYN_RS00400 | -

Genes: SYN_RS11260, SYN_RS00695, SYN_RS11255, SYN_RS00685, SYN_RS11270, SYN_RS10210, SYN_RS00690, SYN_RS11265, SYN_RS14150, SYN_RS11750, SYN_RS14135, SYN_RS14130, SYN_RS06710, SYN_RS07250, SYN_RS13925, SYN_RS00405, SYN_RS00400

Subsystem: Glyoxylate and dicarboxylate metabolism